Pathway: VEGF signaling pathway - Gallus gallus (chicken)
KEGG pathway gga04370
Organism: Gallus gallus (chicken) (Eukaryotes > Animals > Birds > Galliformes)
Genes are placed on KEGG's reference pathway by orthology. The organism may not use every step.
Class: Environmental Information Processing > Signal transduction

There is now much evidence that VEGFR-2 is the major mediator of VEGF-driven responses in endothelial cells and it is considered to be a crucial signal transducer in both physiologic and pathologic angiogenesis. The binding of VEGF to VEGFR-2 leads to a cascade of different signaling pathways, resulting in the up-regulation of genes involved in mediating the proliferation and migration of endothelial cells and promoting their survival and vascular permeability. For example, the binding of VEGF to VEGFR-2 leads to dimerization of the receptor, followed by intracellular activation of the PLCgamma;PKC-Raf kinase-MEK-mitogen-activated protein kinase (MAPK) pathway and subsequent initiation of DNA synthesis and cell growth, whereas activation of the phosphatidylinositol 3' -kinase (PI3K)-Akt pathway leads to increased endothelial-cell survival. Activation of PI3K, FAK, and p38 MAPK is implicated in cell migration signaling.

## Interactions and regulation (reference wiring, genes placed by orthology)
* Key: -> activation, -| inhibition, => induced expression, =| repressed expression, --- binding, -+- dissociation, ..> indirect effect, -/- lost interaction, ... state change.
* VEGFA -> KDR
* KDR -> SH2D2A; PLCG1/PLCG1L/PLCG2
* PLCG1/PLCG1L/PLCG2 -> PRKCA via Diacylglycerol
* PLCG1/PLCG1L/PLCG2 --- SH2D2A

## Genes
* VEGFA (395909): vascular endothelial growth factor [K05448]
* KDR (395323): vascular endothelial growth factor receptor 2 precursor [K05098; EC 2.7.10.1]
* SH2D2A (425978): SH2 domain-containing protein 2A [K08273]
* PLCG1 (419175): 1-phosphatidylinositol 4,5-bisphosphate phosphodiesterase gamma-1 isoform X1 [K01116; EC 3.1.4.11]
* PLCG1L (776273): 1-phosphatidylinositol 4,5-bisphosphate phosphodiesterase gamma-1 isoform X2 [K01116; EC 3.1.4.11]
* PLCG2 (415805): 1-phosphatidylinositol 4,5-bisphosphate phosphodiesterase gamma-2 [K05859; EC 3.1.4.11]
* PRKCA (417430): protein kinase [K02677; EC 2.7.11.13]
